Organism: Myxacorys almedinensis A. Proteins placed by automatic annotation (unreviewed entries).

Member: glutathione gamma-glutamate hydrolase (EC 3.4.19.13); gamma-glutamyltransferase (EC 2.3.2.2). Genes: ggt (GS601_17990, A0A8J7Z6N7)
  glutathione + H2O = L-cysteinylglycine + L-glutamate [RHEA:28807]
  an N-terminal (5-L-glutamyl)-[peptide] + an alpha-amino acid = 5-L-glutamyl amino acid + an N-terminal L-alpha-aminoacyl-[peptide] [RHEA:23904]
  an S-substituted glutathione + H2O = an S-substituted L-cysteinylglycine + L-glutamate [RHEA:59468]

Pathway: glutathione metabolism (sulfur metabolism) in Myxacorys almedinensis A.
